MapMan bin: Cytoskeleton organisation > microfilament network > actin polymerisation > actin capping protein heterodimer > component alpha
Species: Sorghum bicolor
Database: MapMan bin assignment (PLAZA 5.0)
Identifier: 20.2.2.7.1
Parent bin: Cytoskeleton organisation > microfilament network > actin polymerisation > actin capping protein heterodimer

Genes assigned to this bin (1):
- LOC8074430 (F-actin-capping protein subunit alpha)
